Aminoacyl-tRNA biosynthesis - Methanobrevibacter sp. YE315
KEGG pathway meye00970
Organism: Methanobrevibacter sp. YE315 (Prokaryotes > Archaea > Methanobacteriota > Methanobrevibacter)
The steps and any description are KEGG's general ones. This genome's genes are matched to them by orthology.
Class: Genetic Information Processing > Translation

Reactions
  L-Tyrosine => L-Tyrosyl-tRNA(Tyr). ATP + L-Tyrosine + tRNA(Tyr) <=> AMP + Diphosphate + L-Tyrosyl-tRNA(Tyr) (R02918, EC 6.1.1.1). Catalysed by tyrosyl-tRNA synthetase: TL18_02270.
  L-Alanine => L-Alanyl-tRNA. ATP + L-Alanine + tRNA(Ala) <=> AMP + Diphosphate + L-Alanyl-tRNA (R03038, EC 6.1.1.7). Catalysed by alanyl-tRNA synthetase: TL18_01530.
  L-Arginine => L-Arginyl-tRNA(Arg). ATP + L-Arginine + tRNA(Arg) <=> AMP + Diphosphate + L-Arginyl-tRNA(Arg) (R03646, EC 6.1.1.19). Catalysed by arginyl-tRNA synthetase: TL18_10470.
  L-Aspartate => L-Aspartyl-tRNA(Asn). ATP + L-Aspartate + tRNA(Asn) <=> AMP + Diphosphate + L-Aspartyl-tRNA(Asn) (R03647, EC 6.1.1.23). Catalysed by nondiscriminating aspartyl-tRNA synthetase: aspC (TL18_10495).
  L-Asparaginyl-tRNA(Asn) => L-Aspartyl-tRNA(Asn). L-Asparaginyl-tRNA(Asn) + L-Glutamate + Orthophosphate + ADP <=> L-Aspartyl-tRNA(Asn) + L-Glutamine + ATP + H2O (R04212, EC 6.3.5.6). Catalysed by aspartyl-tRNA(Asn)/glutamyl-tRNA(Gln) amidotransferase subunit A: TL18_00070; aspartyl-tRNA(Asn)/glutamyl-tRNA(Gln) amidotransferase subunit B: TL18_09735.
  L-Cysteine => L-Cysteinyl-tRNA(Cys). ATP + L-Cysteine + tRNA(Cys) <=> AMP + Diphosphate + L-Cysteinyl-tRNA(Cys) (R03650, EC 6.1.1.16). Catalysed by cysteinyl-tRNA synthetase: TL18_06325.
  Glutaminyl-tRNA => L-Glutamyl-tRNA(Gln). Glutaminyl-tRNA + L-Glutamate + Orthophosphate + ADP <=> L-Glutamyl-tRNA(Gln) + L-Glutamine + ATP + H2O (R03905, EC 6.3.5.7). Catalysed by aspartyl-tRNA(Asn)/glutamyl-tRNA(Gln) amidotransferase subunit A: TL18_00070; aspartyl-tRNA(Asn)/glutamyl-tRNA(Gln) amidotransferase subunit B: TL18_09735; glutamyl-tRNA(Gln) amidotransferase subunit E: TL18_03375; glutamyl-tRNA(Gln) amidotransferase subunit D: TL18_03380.
  Glycine => Glycyl-tRNA(Gly). ATP + Glycine + tRNA(Gly) <=> AMP + Diphosphate + Glycyl-tRNA(Gly) (R03654, EC 6.1.1.14). Catalysed by glycyl-tRNA synthetase: TL18_02900.
  L-Histidine => L-Histidyl-tRNA(His). ATP + L-Histidine + tRNA(His) <=> AMP + Diphosphate + L-Histidyl-tRNA(His) (R03655, EC 6.1.1.21). Catalysed by histidyl-tRNA synthetase: TL18_10190.
  L-Isoleucine => L-Isoleucyl-tRNA(Ile). ATP + L-Isoleucine + tRNA(Ile) <=> AMP + Diphosphate + L-Isoleucyl-tRNA(Ile) (R03656, EC 6.1.1.5). Catalysed by isoleucyl-tRNA synthetase: TL18_00405.
  L-Leucine => L-Leucyl-tRNA. ATP + L-Leucine + tRNA(Leu) <=> AMP + Diphosphate + L-Leucyl-tRNA (R03657, EC 6.1.1.4). Catalysed by leucyl-tRNA synthetase: TL18_10150.
  L-Lysine => L-Lysyl-tRNA. ATP + L-Lysine + tRNA(Lys) <=> AMP + Diphosphate + L-Lysyl-tRNA (R03658, EC 6.1.1.6). Catalysed by lysyl-tRNA synthetase, class I: TL18_00840.
  L-Methionine => L-Methionyl-tRNA. ATP + L-Methionine + tRNA(Met) <=> AMP + Diphosphate + L-Methionyl-tRNA (R03659, EC 6.1.1.10). Catalysed by methionyl-tRNA synthetase: TL18_05400.
  L-Phenylalanine => L-Phenylalanyl-tRNA(Phe). ATP + L-Phenylalanine + tRNA(Phe) <=> AMP + Diphosphate + L-Phenylalanyl-tRNA(Phe) (R03660, EC 6.1.1.20). Catalysed by phenylalanyl-tRNA synthetase alpha chain: TL18_07010; phenylalanyl-tRNA synthetase beta chain: TL18_06385.
  L-Proline => L-Prolyl-tRNA(Pro). ATP + L-Proline + tRNA(Pro) <=> AMP + Diphosphate + L-Prolyl-tRNA(Pro) (R03661, EC 6.1.1.15). Catalysed by prolyl-tRNA synthetase: TL18_06425.
  L-Serine => L-Seryl-tRNA(Ser). ATP + L-Serine + tRNA(Ser) <=> AMP + Diphosphate + L-Seryl-tRNA(Ser) (R03662, EC 6.1.1.11). Catalysed by seryl-tRNA synthetase: TL18_04200.
  L-Threonine => L-Threonyl-tRNA(Thr). ATP + L-Threonine + tRNA(Thr) <=> AMP + Diphosphate + L-Threonyl-tRNA(Thr) (R03663, EC 6.1.1.3). Catalysed by threonyl-tRNA synthetase: TL18_10360.
  L-Tryptophan => L-Tryptophanyl-tRNA(Trp). ATP + L-Tryptophan + tRNA(Trp) <=> AMP + Diphosphate + L-Tryptophanyl-tRNA(Trp) (R03664, EC 6.1.1.2). Catalysed by tryptophanyl-tRNA synthetase: TL18_06130.
  L-Valine => L-Valyl-tRNA(Val). ATP + L-Valine + tRNA(Val) <=> AMP + Diphosphate + L-Valyl-tRNA(Val) (R03665, EC 6.1.1.9). Catalysed by valyl-tRNA synthetase: TL18_06375.
  L-Aspartate => L-Aspartyl-tRNA(Asp). tRNA(Asp) + L-Aspartate + ATP <=> L-Aspartyl-tRNA(Asp) + Diphosphate + AMP (R05577, EC 6.1.1.23). Catalysed by nondiscriminating aspartyl-tRNA synthetase: aspC.
  L-Glutamate => L-Glutamyl-tRNA(Glu). tRNA(Glu) + L-Glutamate + ATP <=> L-Glutamyl-tRNA(Glu) + Diphosphate + AMP (R05578, EC 6.1.1.17). Catalysed by glutamyl-tRNA synthetase: gltX (TL18_07185).
  L-Serine => L-Seryl-tRNA(Sec). ATP + L-Serine + tRNA(Sec) <=> AMP + Diphosphate + L-Seryl-tRNA(Sec) (R08218, EC 6.1.1.11). Catalysed by seryl-tRNA synthetase: TL18_04200.
  L-Seryl-tRNA(Sec) => L-Selenocysteinyl-tRNA(Sec). L-Seryl-tRNA(Sec) + Selenophosphoric acid <=> L-Selenocysteinyl-tRNA(Sec) + Orthophosphate (R08219, EC 2.9.1.1). Catalysed by L-seryl-tRNA(Ser) seleniumtransferase: TL18_07520.

Other genes on the map
  TL18_05550: tRNA-Ala [K14218]
  TL18_03250: tRNA-Ala [K14218]
  TL18_00605: tRNA-Arg [K14219]
  TL18_09890: tRNA-Arg [K14219]
  TL18_10040: tRNA-Arg [K14219]
  TL18_09895: tRNA-Arg [K14219]
  TL18_09725: tRNA-Asn [K14220]
  TL18_08760: tRNA-Asp [K14221]
  TL18_06330: tRNA-Cys [K14222]
  TL18_02725: tRNA-Gln [K14223]
  TL18_09715: tRNA-Glu [K14224]
  TL18_06765: tRNA-Gly [K14225]
  TL18_06770: tRNA-Gly [K14225]
  TL18_09705: tRNA-His [K14226]
  TL18_01450: tRNA-Ile [K14227]
  TL18_02040: tRNA-Leu [K14228]
  TL18_09710: tRNA-Leu [K14228]
  TL18_03920: tRNA-Leu [K14228]
  TL18_08755: tRNA-Lys [K14229]
  TL18_01025: tRNA-Met [K14230]
  TL18_09845: tRNA-Met [K14230]
  TL18_09720: tRNA-Met [K14230]
  TL18_07905: tRNA-Phe [K14231]
  TL18_08770: tRNA-Pro [K14232]
  TL18_07605: tRNA-Ser [K14233]
  TL18_07330: tRNA-Ser [K14233]
  TL18_08685: tRNA-Ser [K14233]
  TL18_08775: tRNA-Thr [K14234]
  TL18_02045: tRNA-Thr [K14234]
  TL18_08765: tRNA-Tyr [K14236]
  TL18_07910: tRNA-Val [K14237]
  TL18_10275: tRNA-Val [K14237]
